Cell wall organisation > cutin and suberin > cuticular lipid formation > fatty acyl in-chain hydroxylase
Glycine max, MapMan bin assignment (PLAZA 5.0)

Identifier: 21.9.1.2
Parent bin: Cell wall organisation > cutin and suberin > cuticular lipid formation

Genes assigned to this bin (2):
- CYP77A3 (Cytochrome P450 77A3)
- LOC100793522 (cytochrome P450 77A3-like)
